UDP-N-acetyl-D-glucosamine biosynthesis I in Saccharina latissima
Subsystem of 16bestgem Saccharina latissima FEMALE, a genome-scale metabolic model of Saccharina latissima. It holds 3 reactions and 15 genes.

1. UTP:N-acetyl-alpha-D-glucosamine-1-phosphate uridylyltransferase
   UTP + N-acetyl-α-D-glucosamine 1-phosphate + H+ => UDP-N-acetyl-α-D-glucosamine + diphosphate  (cytosol)
   Genes: (S_latissima_F_contig299_9182_1) or (S_latissima_F_contig693_14728_1) or (S_latissima_F_contig1920_5587_1) or (S_latissima_F_contig44_11759_1) or (S_latissima_F_contig1340_2533_1) or (S_latissima_F_contig299_9182_1 and S_latissima_F_contig693_14728_1) or (S_latissima_F_contig2201_6790_1)

2. beta-D-Glucose 6-phosphate ketol-isomerase
   α-D-glucose 6-phosphate <=> β-D-fructofuranose 6-phosphate  (cytosol)
   Genes: (S_latissima_F_contig1618_4210_1) or (S_latissima_F_contig2287_7071_1) or (S_latissima_F_contig42_11440_1) or (S_latissima_F_contig618_13994_1) or (S_latissima_F_contig1618_4210_1 and S_latissima_F_contig2287_7071_1)

3. D-fructose-6-phosphate amidotransferase
   β-D-fructofuranose 6-phosphate + L-glutamine <=> D-glucosamine 6-phosphate + L-glutamate  (cytosol)
   Genes: (S_latissima_F_contig430_11651_1) or (S_latissima_F_contig277_8611_1) or (S_latissima_F_contig19_5485_1) or (S_latissima_F_contig19_5485_1 and S_latissima_F_contig430_11651_1) or (S_latissima_F_contig268_8345_1 and S_latissima_F_contig800_15894_1) or (S_latissima_F_contig800_15894_1)

Genes: S_latissima_F_contig430_11651_1, S_latissima_F_contig277_8611_1, S_latissima_F_contig19_5485_1, S_latissima_F_contig268_8345_1, S_latissima_F_contig800_15894_1, S_latissima_F_contig299_9182_1, S_latissima_F_contig693_14728_1, S_latissima_F_contig1920_5587_1, S_latissima_F_contig44_11759_1, S_latissima_F_contig1340_2533_1, S_latissima_F_contig2201_6790_1, S_latissima_F_contig1618_4210_1, S_latissima_F_contig2287_7071_1, S_latissima_F_contig42_11440_1, S_latissima_F_contig618_13994_1